Selenocysteinyl-tRNA(Sec) biosynthesis in Dethiosulfovibrio salsuginis

Class: Aminoacyl-tRNA biosynthesis. Proteins placed by automatic annotation (unreviewed entries).

Sub-pathway: L-seryl-tRNA(Sec) from L-serine and tRNA(Sec)
Step 1 of 1: serine--tRNA ligase (EC 6.1.1.11). Genes: serS (SAMN06275492_101142, A0A1X7I5N9)
  tRNA(Sec) + L-serine + ATP = L-seryl-tRNA(Sec) + AMP + diphosphate + H(+) [RHEA:42580]
  tRNA(Ser) + L-serine + ATP = L-seryl-tRNA(Ser) + AMP + diphosphate + H(+) [RHEA:12292]

Sub-pathway: selenocysteinyl-tRNA(Sec) from L-seryl-tRNA(Sec) (bacterial route)
Step 1 of 1: L-seryl-tRNA(Sec) selenium transferase (EC 2.9.1.1). Genes: selA (SAMN06275492_101280, A0A1X7IAX3)
  L-seryl-tRNA(Sec) + selenophosphate + H(+) = L-selenocysteinyl-tRNA(Sec) + phosphate [RHEA:22728]
